Glutathione metabolism in Ruegeria denitrificans

Class: Sulfur metabolism. Proteins placed by automatic annotation (unreviewed entries).

Member: glutathione gamma-glutamate hydrolase (EC 3.4.19.13); gamma-glutamyltransferase (EC 2.3.2.2). Genes: ggt (RUE5091_00159, A0A0P1I105)
  glutathione + H2O = L-cysteinylglycine + L-glutamate [RHEA:28807]
  an S-substituted glutathione + H2O = an S-substituted L-cysteinylglycine + L-glutamate [RHEA:59468]
  an N-terminal (5-L-glutamyl)-[peptide] + an alpha-amino acid = 5-L-glutamyl amino acid + an N-terminal L-alpha-aminoacyl-[peptide] [RHEA:23904]
